Purine and Pyrimidine Biosynthesis in Chryseobacterium frigidisoli DSM 26000
Subsystem of EMBL GEMs Chryseobacterium frigidisoli DSM 26000, a genome-scale metabolic model of Chryseobacterium frigidisoli DSM 26000. It holds 23 reactions and 18 genes.
The model file names no subsystems; reactions are grouped by the subsystem or pathway that their identifiers have in BiGG, VMH, KEGG or MetaCyc, so a group may be only a fragment of its pathway.

reaction | equation | compartment | EC | gene rule | PMID
Aspartate carbamoyltransferase | L-Aspartate + Carbamoyl phosphate → N-Carbamoyl-L-aspartate + H+ + Phosphate | cytosol | 2.1.3.2 | WP_090078534.1 | -
Dihydroorotase | (S)-Dihydroorotate + H2O ⇌ N-Carbamoyl-L-aspartate + H+ | cytosol | 3.5.2.3 | WP_090079833.1 | -
CTP synthase (glutamine) | ATP + L-Glutamine + H2O + UTP → ADP + CTP + L-Glutamate + 2 H+ + Phosphate | cytosol | 6.3.4.2 | WP_090079514.1 | -
Dihydoorotic acid dehydrogenase  irreversible | (S)-Dihydroorotate + O2 → Hydrogen peroxide + Orotate | cytosol | 1.3.99.11 | WP_090080098.1 | -
Orotate phosphoribosyltransferase | Orotidine 5'-phosphate + Diphosphate ⇌ Orotate + 5-Phospho-alpha-D-ribose 1-diphosphate | cytosol | 2.4.2.10 | WP_090079239.1 | -
Glutamine phosphoribosyldiphosphate amidotransferase | L-Glutamine + H2O + 5-Phospho-alpha-D-ribose 1-diphosphate → L-Glutamate + Diphosphate + 5-Phospho-beta-D-ribosylamine | cytosol | 2.4.2.14 | WP_090078971.1 | -
Phosphoribosylglycinamide synthase | ATP + Glycine + 5-Phospho-beta-D-ribosylamine ⇌ ADP + N1-(5-Phospho-D-ribosyl)glycinamide + H+ + Phosphate | cytosol | 6.3.4.13 | WP_090078717.1 | -
Phosphoribosylglycinamide formyltransferase | 10-Formyltetrahydrofolate + N1-(5-Phospho-D-ribosyl)glycinamide ⇌ N2-Formyl-N1-(5-phospho-D-ribosyl)glycinamide + H+ + 5,6,7,8-Tetrahydrofolate | cytosol | 2.1.2.2 | WP_090078714.1 | -
Phosphoribosylformylglycinamidine synthase | ATP + N2-Formyl-N1-(5-phospho-D-ribosyl)glycinamide + L-Glutamine + H2O → ADP + 2-(Formamido)-N1-(5-phospho-D-ribosyl)acetamidine + L-Glutamate + H+ + Phosphate | cytosol | 6.3.5.3 | WP_090078974.1 | -
Phosphoribosylaminoimidazole synthase | ATP + 2-(Formamido)-N1-(5-phospho-D-ribosyl)acetamidine → ADP + 5-amino-1-(5-phospho-D-ribosyl)imidazole + 2 H+ + Phosphate | cytosol | 6.3.3.1 | WP_090078713.1 | -
Phosphoribosylaminoimidazolecarboxamide formyltransferase | 10-Formyltetrahydrofolate + 5-Amino-1-(5-Phospho-D-ribosyl)imidazole-4-carboxamide ⇌ 5-Formamido-1-(5-phospho-D-ribosyl)imidazole-4-carboxamide + 5,6,7,8-Tetrahydrofolate | cytosol | 2.1.2.3 | WP_090078716.1 | -
IMP cyclohydrolase | H2O + IMP ⇌ 5-Formamido-1-(5-phospho-D-ribosyl)imidazole-4-carboxamide | cytosol | 3.5.4.10 | WP_090078716.1 | -
Orotidine-5'-phosphate decarboxylase | H+ + Orotidine 5'-phosphate → CO2 + UMP | cytosol | 4.1.1.23 | WP_090079239.1 | -
Phosphoribosylaminoimidazolesuccinocarboxamide synthase | 5-amino-1-(5-phospho-D-ribosyl)imidazole-4-carboxylate + L-Aspartate + ATP → (S)-2-[5-Amino-1-(5-phospho-D-ribosyl)imidazole-4-carboxamido]succinate + ADP + H+ + Phosphate | cytosol | 6.3.2.6 | WP_090079122.1 | -
Adenylosuccinate lyase | (S)-2-[5-Amino-1-(5-phospho-D-ribosyl)imidazole-4-carboxamido]succinate ⇌ 5-Amino-1-(5-Phospho-D-ribosyl)imidazole-4-carboxamide + Fumarate | cytosol | 4.3.2.2 | WP_090078975.1 | -
Adenylsuccinate lyase | N6-(1,2-Dicarboxyethyl)-AMP ⇌ AMP + Fumarate | cytosol | 4.3.2.2 | WP_090078975.1 | -
Fumarate dependent DHORD | (S)-Dihydroorotate + Fumarate → Orotate + Succinate | cytosol | 1.3.98.1 | WP_090080098.1 | -
Adenylosuccinate synthase | L-Aspartate + GTP + IMP → N6-(1,2-Dicarboxyethyl)-AMP + GDP + 2 H+ + Phosphate | cytosol | 6.3.4.4 | WP_090079065.1 | -
Guanylate kinase  GMPdATP | DATP + GMP ⇌ DADP + GDP | cytosol | 2.7.4.8 | WP_090081802.1 | -
GMP reductase | GMP + 2 H+ + Nicotinamide adenine dinucleotide phosphate - reduced → IMP + Nicotinamide adenine dinucleotide phosphate + Ammonium | cytosol | 1.7.1.7 | WP_090080330.1 | -
IMP dehydrogenase | H2O + IMP + Nicotinamide adenine dinucleotide → H+ + Nicotinamide adenine dinucleotide - reduced + Xanthosine 5'-phosphate | cytosol | 1.1.1.205 | WP_090080789.1 | -
GMP synthase | ATP + Ammonium + Xanthosine 5'-phosphate → AMP + GMP + 2 H+ + Diphosphate | cytosol | 6.3.5.2 | WP_090078718.1 | -
GMP synthase | ATP + L-Glutamine + H2O + Xanthosine 5'-phosphate → AMP + L-Glutamate + GMP + 2 H+ + Diphosphate | cytosol | 6.3.5.2 | WP_090078718.1 | -